One subsystem of Path2Models BMID000000141254, a genome-scale metabolic model of Gallus gallus: 17 reactions and 29 genes.
The model assigns no subsystems; reactions are grouped by the KEGG pathway of their KEGG reaction, so a group may be only a fragment of its pathway. Arrows are two-way because the pipeline did not curate directions.

1. UDP-galactose:N-acetyl-beta-D-glucosaminylglycopeptide beta-1,4-galactosyltransferase, EC 2.4.1.38
   2 UDP + MNXM9272 <=> 2 UDP-alpha-D-galactose + MNXM9279  (intracellular)
   Genes: B4GALT1 or B4GALT2 or B4GALTL
   KEGG R05989

2. MNXR59989_i, EC 2.4.1.68
   GDP-beta-L-fucose(2-) + MNXM4136 <=> GDP(2-) + MNXM9279  (intracellular)
   Genes: FUT8
   KEGG R05988

3. glycosyl transferase family 1 protein, EC 2.4.1.131
   GDP-alpha-D-mannose + MNXM9326 <=> GDP(2-) + (alpha-D-Mannosyl)4-beta-D-mannosyl-diacetylchitobiosyldiphosphodolichol  (intracellular)
   Genes: ALG11
   KEGG R06128

4. R06258_c, EC 2.4.1.258
   Dolichyl phosphate + MNXM9262 <=> Dolichyl phosphate D-mannose + (alpha-D-Mannosyl)4-beta-D-mannosyl-diacetylchitobiosyldiphosphodolichol  (intracellular)
   Genes: ALG3
   KEGG R06258

5. MNXR36298_i, EC 2.4.1.260
   Dolichyl phosphate + MNXM9273 <=> Dolichyl phosphate D-mannose + MNXM9265  (intracellular)
   Genes: ALG12
   KEGG R06260

6. R06261_c, EC 2.4.1.261
   Dolichyl phosphate D-mannose + MNXM9273 <=> (alpha-D-Mannosyl)8-beta-D-mannosyl-diacetylchitobiosyldiphosphodolichol + Dolichyl phosphate  (intracellular)
   Genes: ALG9
   KEGG R06261

7. GDPmannose:glycolipid 1,3-alpha-D-mannosyltransferase, EC 2.4.1.132
   GDP(2-) + alpha-D-Mannosyl-beta-D-mannosyl-diacetylchitobiosyldiphosphodolichol <=> beta-D-Mannosyldiacetylchitobiosyldiphosphodolichol + GDP-alpha-D-mannose  (intracellular)
   Genes: ALG2
   KEGG R05002, R05973

8. GDPmannose:chitobiosyldiphosphodolichol beta-D-mannosyltransferase, EC 2.4.1.142
   GDP(2-) + beta-D-Mannosyldiacetylchitobiosyldiphosphodolichol <=> N,N'-Diacetylchitobiosyldiphosphodolichol + GDP-alpha-D-mannose  (intracellular)
   Genes: ALG1
   KEGG R04502, R05972

9. UDP-N-acetyl-D-glucosamine:N-acetyl-D-glucosaminyl diphosphodolichol N-acetyl-D-glucosaminyltransferase, EC 2.4.1.141
   H(+) + UDP + N,N'-Diacetylchitobiosyldiphosphodolichol <=> UDP-N-acetyl-alpha-D-glucosamine(2-) + N-Acetyl-D-glucosaminyldiphosphodolichol  (intracellular)
   Genes: ALG14 or ALG13
   KEGG R04494, R05970

10. MNXR59986_i, EC 2.4.1.143
   UDP + MNXM4136 <=> UDP-N-acetyl-alpha-D-glucosamine(2-) + MNXM7900  (intracellular)
   Genes: MGAT2
   KEGG R05985

11. R05984_c, EC 3.2.1.114
   2 H2O + MNXM9313 <=> 2 D-mannopyranose + MNXM7900  (intracellular)
   Genes: MAN2A2 or MAN2A1
   KEGG R05984

12. R05982_c, EC 3.2.1.113
   4 H2O + MNXM6479 <=> 4 D-mannopyranose + MNXM9328  (intracellular)
   Genes: MAN1B1 or MAN1A2 or MAN1C1 or MAN1A1
   KEGG R05982

13. alpha 1,2-mannosyloligosaccharide alpha-D-mannohydrolase, EC 3.2.1.113
   H2O + MNXM6479 <=> D-mannopyranose + MNXM7899  (intracellular)
   Genes: MAN1B1 or MAN1A2 or MAN1C1 or MAN1A1
   KEGG R06722

14. MNXR59988_i, EC 2.4.1.145
   UDP + MNXM9270 <=> MNXM4136 + UDP-N-acetyl-alpha-D-glucosamine(2-)  (intracellular)
   Genes: MGAT4B or MGAT4A or MGAT4D
   KEGG R05987

15. GDP-mannose:glycolipid 1,2-alpha-D-mannosyltransferase, EC 2.4.1.131
   GDP-alpha-D-mannose + MNXM9296 <=> GDP(2-) + MNXM9326  (intracellular)
   Genes: ALG11
   KEGG R06127

16. GDP-D-mannose:D-Man-alpha-(1->3)-D-Man-beta-(1->4)-D-GlcNAc-beta-(1->4)-D-GlcNAc-diphosphodolichol alpha-6-mannosyltransferase, EC 2.4.1.257
   GDP(2-) + MNXM9296 <=> alpha-D-Mannosyl-beta-D-mannosyl-diacetylchitobiosyldiphosphodolichol + GDP-alpha-D-mannose  (intracellular)
   Genes: ALG2
   KEGG R06238

17. R05976_c, EC 2.4.99.18
   Dolichyl diphosphate + MNXM9288 <=> Protein asparagine + MNXM9308  (intracellular)
   Genes: STT3A or STT3B or DAD1 or RPN1 or RPN2 or TUSC3 or DDOST
   KEGG R05976

Subsystem: Various types of N-glycan biosynthesis